Pathway: Inositol phosphate metabolism - Kutzneria albida
KEGG pathway kal00562
Organism: Kutzneria albida (Prokaryotes > Bacteria > Actinomycetota > Kutzneria)
Derived from the reference map by orthology, which does not show that the pathway is active here.
Class: Metabolism > Carbohydrate metabolism

[Reactions]
- 1D-myo-Inositol 3-phosphate => myo-Inositol. 1D-myo-Inositol 3-phosphate + H2O <=> myo-Inositol + Orthophosphate (R01187, EC 3.1.3.25). Catalysed by myo-inositol-1(or 4)-monophosphatase: KALB_6846, KALB_4786, KALB_8308, KALB_1512.
- 1-Phosphatidyl-D-myo-inositol => Inositol 1-phosphate. 1-Phosphatidyl-D-myo-inositol + H2O <=> Inositol 1-phosphate + 1,2-Diacyl-sn-glycerol (R03332, EC 3.1.4.3). Catalysed by phospholipase C: KALB_3508, KALB_3563, KALB_8327, KALB_2428, KALB_2304.
- Inositol 1-phosphate => myo-Inositol. Inositol 1-phosphate + H2O <=> myo-Inositol + Orthophosphate (R01185, EC 3.1.3.25). Catalysed by myo-inositol-1(or 4)-monophosphatase: KALB_6846, KALB_4786, KALB_8308, KALB_1512.
- myo-Inositol <=> 2,4,6/3,5-Pentahydroxycyclohexanone. myo-Inositol + NAD+ <=> 2,4,6/3,5-Pentahydroxycyclohexanone + NADH + H+ (R01183, EC 1.1.1.18). Catalysed by myo-inositol 2-dehydrogenase / D-chiro-inositol 1-dehydrogenase: KALB_8538.
- 2,4,6/3,5-Pentahydroxycyclohexanone <=> 3D-3,5/4-Trihydroxycyclohexane-1,2-dione. 2,4,6/3,5-Pentahydroxycyclohexanone <=> 3D-3,5/4-Trihydroxycyclohexane-1,2-dione + H2O (R02782, EC 4.2.1.44). Catalysed by inosose dehydratase: KALB_8537.
- 3D-3,5/4-Trihydroxycyclohexane-1,2-dione => 5-Deoxy-D-glucuronate. 3D-3,5/4-Trihydroxycyclohexane-1,2-dione + H2O <=> 5-Deoxy-D-glucuronate (R08603, EC 3.7.1.22). Catalysed by 3D-(3,5/4)-trihydroxycyclohexane-1,2-dione acylhydrolase (decyclizing): KALB_8530.
- 5-Deoxy-D-glucuronate <=> 2-Deoxy-5-keto-D-gluconic acid (R08503, EC 5.3.1.30). Catalysed by 5-deoxy-glucuronate isomerase: KALB_8531.
- 2-Deoxy-5-keto-D-gluconic acid => 2-Deoxy-5-keto-D-gluconic acid 6-phosphate. 2-Deoxy-5-keto-D-gluconic acid + ATP <=> 2-Deoxy-5-keto-D-gluconic acid 6-phosphate + ADP (R05661, EC 2.7.1.92). Catalysed by 5-dehydro-2-deoxygluconokinase: KALB_8533.
- 3-Oxopropanoate => Acetyl-CoA. 3-Oxopropanoate + CoA + NAD+ <=> Acetyl-CoA + CO2 + NADH + H+ (R00705, EC 1.2.1.18, 1.2.1.27). Catalysed by malonate-semialdehyde dehydrogenase (acetylating) / methylmalonate-semialdehyde dehydrogenase: KALB_3285, KALB_8540, KALB_2166.
- 3-Oxopropanoate => Acetyl-CoA. 3-Oxopropanoate + CoA + NADP+ <=> Acetyl-CoA + CO2 + NADPH + H+ (R00706, EC 1.2.1.18). Catalysed by malonate-semialdehyde dehydrogenase (acetylating) / methylmalonate-semialdehyde dehydrogenase: KALB_3285, KALB_8540, KALB_2166.
- Glycerone phosphate => D-Glyceraldehyde 3-phosphate. D-Glyceraldehyde 3-phosphate <=> Glycerone phosphate (R01015, EC 5.3.1.1). Catalysed by triosephosphate isomerase (TIM): KALB_2803.
- myo-Inositol 4-phosphate => myo-Inositol. myo-Inositol 4-phosphate + H2O <=> myo-Inositol + Orthophosphate (R01186, EC 3.1.3.25). Catalysed by myo-inositol-1(or 4)-monophosphatase: KALB_6846, KALB_4786, KALB_8308, KALB_1512.
- Phytic acid => D-myo-Inositol 1,2,4,5,6-pentakisphosphate. Phytic acid + H2O <=> D-myo-Inositol 1,2,4,5,6-pentakisphosphate + Orthophosphate (R03371, EC 3.1.3.8). Catalysed by 3-phytase: KALB_3659.
- D-Glucose 6-phosphate <=> 1D-myo-Inositol 3-phosphate (R07324, EC 5.5.1.4). Catalysed by myo-inositol-1-phosphate synthase: KALB_3664, KALB_5763, KALB_8747.
- 1D-chiro-Inositol <=> 1-Keto-D-chiro-inositol. 1D-chiro-Inositol + NAD+ <=> 1-Keto-D-chiro-inositol + NADH + H+ (R09951, EC 1.1.1.369). Catalysed by myo-inositol 2-dehydrogenase / D-chiro-inositol 1-dehydrogenase: KALB_8538.

[Other genes on the map]
- KALB_1896: phosphoesterase [K21302; EC 3.1.3.64]
